One subsystem of AGORA2 Paeniclostridium sordellii W3025, a genome-scale metabolic model of Paeniclostridium sordellii W3025, version 2.01: 17 reactions and 3 genes.
Reactions are grouped by the subsystem they have in other AGORA2 strains.

reaction | equation | compartment | EC | gene rule | PMID
acyl-CoA dehydrogenase (Isobutiryl-CoA) | 2 isobutyryl-CoA(4-) + O2 → 2 2-Methylprop-2-enoyl-CoA + 2 Water | cytoplasm | 1.3.8.1 | Paeniclostridium_sordellii_W3025__.RAST.CDS.2832 | -
dihydroxy-acid dehydratase (2,3-dihydroxy-3-methylbutanoate) | (R)-2,3-Dihydroxy-3-methylbutanoate → 3-methyl-2-oxobutanoate + Water | cytoplasm | 4.2.1.9 | Paeniclostridium_sordellii_W3025__.RAST.CDS.271 | -
Valine Transaminase | 2-Oxoglutarate + L-valine ⇌ 3-methyl-2-oxobutanoate + L-glutamate | cytoplasm | 2.6.1.42, 2.6.1.6 | Paeniclostridium_sordellii_W3025__.RAST.CDS.2309 | -
Isoleucine Transaminase | 2-Oxoglutarate + L-isoleucine ⇌ 3-methyl-2-oxopentanoate + L-glutamate | cytoplasm | 2.6.1.42 | Paeniclostridium_sordellii_W3025__.RAST.CDS.2309 | -
2-oxoisovalerate dehydrogenase (acylating; 3-methyl-2-oxopentanoate) | 3-methyl-2-oxopentanoate + Coenzyme A + Nicotinamide adenine dinucleotide → 2-methylbutanoyl-CoA(4-) + Carbon dioxide + Nicotinamide adenine dinucleotide - reduced | cytoplasm | 1.2.1.25 | - | -
(S)-2-methylbutanoyl-coa[c]:acceptor 2,3-oxidoreductase | 2-methylbutanoyl-CoA(4-) + Flavin adenine dinucleotide oxidized ⇌ 2-methylcrotonoyl-CoA(4-) + Flavin adenine dinucleotide reduced | cytoplasm | 1.3.8.1, 1.3.8.7, 1.3.99.12 | - | -
(S)-2-methylbutanoyl-CoA:oxygen 2,3-oxidoreductase | 2 2-methylbutanoyl-CoA(4-) + O2 → 2 2-methylcrotonoyl-CoA(4-) + 2 Water | cytoplasm | 1.3.8.1 | Paeniclostridium_sordellii_W3025__.RAST.CDS.2832 | -
Leucine Transaminase | 2-Oxoglutarate + L-leucine ⇌ 4-methyl-2-oxopentanoate + L-glutamate | cytoplasm | 2.6.1.42, 2.6.1.6, 2.6.1.67 | Paeniclostridium_sordellii_W3025__.RAST.CDS.2309 | -
2-oxoisovalerate dehydrogenase (acylating; 4-methyl-2-oxopentaoate) | 4-methyl-2-oxopentanoate + Coenzyme A + Nicotinamide adenine dinucleotide ⇌ Carbon dioxide + Isovaleryl-CoA + Nicotinamide adenine dinucleotide - reduced | cytoplasm | 1.2.1.25 | - | -
3-Methylbutanoyl-CoA:(acceptor) 2,3-oxidoreductase | Flavin adenine dinucleotide oxidized + Isovaleryl-CoA ⇌ 3-methylbut-2-enoyl-CoA(4-) + Flavin adenine dinucleotide reduced | cytoplasm | 1.3.8.4 | - | -
Methylcrotonyl-CoA carboxylase | 3-methylbut-2-enoyl-CoA(4-) + ATP + Bicarbonate ⇌ trans-3-methylglutaconyl-CoA(5-) + ADP + proton + hydrogenphosphate | cytoplasm | 6.4.1.4 | - | -
(S)-3-Hydroxy-3-methylglutaryl-CoA hydro-lyase | Hydroxymethylglutaryl-CoA ⇌ trans-3-methylglutaconyl-CoA(5-) + Water | cytoplasm | 4.2.1.18 | - | -
Dihydroxy-acid dehydratase (2,3-dihydroxy-3-methylpentanoate) | (R)-2,3-Dihydroxy-3-methylpentanoate → 3-methyl-2-oxopentanoate + Water | cytoplasm | 4.2.1.9 | Paeniclostridium_sordellii_W3025__.RAST.CDS.271 | -
Leucine oxidation by gut bacteria | 2 Water + 3 L-leucine → Carbon dioxide + 2 Isocaproate + Isovalerate, 3-Methylbutanoate + 3 Ammonium | cytoplasm | - | - | -
2-Methylacetyl-CoA thiolase | 2-methylacetoacetyl-CoA(4-) + Coenzyme A → Acetyl-CoA + Propanoyl-CoA | cytoplasm | 2.3.1.16 | - | -
3-oxoacid CoA-transferase (Succinyl-CoA: acetoacetate) | Acetoacetate + Succinyl-CoA ⇌ Acetoacetyl-CoA + Succinate | cytoplasm | 2.8.3.5 | - | -
Valine oxidation by gut bacteria | 4 Water + 5 L-valine → Carbon dioxide + proton + 6 Isobutyrate, 2-Methylpropanoate + 5 Ammonium | cytoplasm | - | - | -

Genes: Paeniclostridium_sordellii_W3025__.RAST.CDS.2832, Paeniclostridium_sordellii_W3025__.RAST.CDS.271, Paeniclostridium_sordellii_W3025__.RAST.CDS.2309

Subsystem: Valine, leucine, and isoleucine metabolism